70348.3 (emmamglass/ProbioticsAndWomensHealth): Glutathione metabolism
Organism: Acinetobacter dispersus
13 reactions and 17 genes.
The model file names no subsystems; reactions are grouped by the subsystem or pathway that their identifiers have in BiGG, VMH, KEGG or MetaCyc, so a group may be only a fragment of its pathway.
Identifiers like ppun:PP4_05960 are KEGG genes, often of other species, which seem to stand in for this genome's matching genes.

- Cadaverine + S-Adenosylmethioninamine ⇌ Aminopropylcadaverine + H+ + 5-Methylthioadenosine in the cytosol. S-adenosylmethioninamine:cadaverine 3-aminopropyltransferase (EC 2.5.1.16), encoded by ppun:PP4_05960.
- NADP + Isocitrate → NADPH + CO2 + 2-Oxoglutarate in the cytosol. Isocitrate Dehydrogenase (Nadp+) (EC 1.1.1.42), encoded by ads:FPL17_00640 or ads:FPL17_00625.
- R-S-Glutathione + H2O ⇌ R-S-Cysteinylglycine + L-Glutamate in the cytosol. (5-Glutamyl)-peptide:amino-acid 5-glutamyltransferase (EC 2.3.2.2), encoded by ads:FPL17_09650.
- L-Cysteine + ATP + L-Glutamate → gamma-Glutamylcysteine + ADP + Phosphate + H+ in the cytosol. Gamma-Glutamylcysteine Synthetase (EC 6.3.2.2), encoded by ads:FPL17_14895 or fre:Franean1_2292.
- ATP + Glycine + gamma-Glutamylcysteine → ADP + Phosphate + GSH + H+ in the cytosol. Glutathione Synthase (EC 6.3.2.3), encoded by ads:FPL17_15100.
- GSH + Spermidine + ATP → Glutathionylspermidine + ADP + Phosphate + H+ in the cytosol. gamma-L-Glutamyl-L-cysteinyl-glycine:spermidine ligase (ADP-forming) (EC 6.3.1.8, 6.3.1.9), encoded by azq:G3580_01035.
- H2O + Glutathionylspermidine ⇌ GSH + Spermidine in the cytosol. gamma-L-Glutamyl-L-cysteinyl-glycine:spermidine amidase (EC 3.5.1.-, 3.5.1.78), encoded by azq:G3580_01035.
- H2O2 + 2 GSH → 2 H2O + Oxidized glutathione in the cytosol. GLUTATHIONE PEROXIDASE 6 (EC 1.11.1.9), encoded by ads:FPL17_13450 or ads:FPL17_15095 or ads:FPL17_07135.
- NADPH + H+ + Oxidized glutathione ⇌ NADP + 2 GSH in the cytosol. Glutathione Reductase (Nadph) (EC 1.6.4.2, 1.8.1.7), encoded by ads:FPL17_06020.
- GSH + L-Amino acid ⇌ (5-L-Glutamyl)-L-amino acid + Cys-Gly in the cytosol. Glutathione:L-Amino-Acid 5-Glutamyltransferase (EC 2.3.2.2), encoded by ads:FPL17_09650.
- Cys-Gly + H2O ⇌ Glycine + L-Cysteine in the cytosol. L-cysteinylglycine dipeptidase (EC 3.4.11.1, 3.4.11.2, 3.4.11.23), encoded by ahl:AHTJS_15345 or ads:FPL17_07555 or ads:FPL17_04035 or tid:Thein_1728 or gvi:gll0729.
- R-S-Cysteinylglycine + H2O ⇌ R-S-Alanine + Glycine in the cytosol. Cytosol Aminopeptidase (EC 3.4.11.1, 3.4.11.2, 3.4.11.23), encoded by ahl:AHTJS_15345 or ads:FPL17_07555 or ads:FPL17_04035 or tid:Thein_1728 or gvi:gll0729.
- H2O + GSH ⇌ L-Glutamate + Cys-Gly in the cytosol. Glutathione Gamma-Glutamylaminopeptidase (EC 2.3.2.2, 3.4.19.13), encoded by ads:FPL17_09650.

Genes: ads:FPL17_14895, fre:Franean1_2292, azq:G3580_01035, ads:FPL17_13450, ads:FPL17_15095, ads:FPL17_07135, ahl:AHTJS_15345, ads:FPL17_07555, ads:FPL17_04035, tid:Thein_1728, gvi:gll0729, ads:FPL17_15100, ppun:PP4_05960, ads:FPL17_00640, ads:FPL17_00625, ads:FPL17_09650, ads:FPL17_06020